Organism: Methylotuvimicrobium alcaliphilum 20Z. Proteins placed by automatic annotation (unreviewed entries).

Sub-pathway: ppGpp from GDP
Step 1 of 1: guanosine-3',5'-bis(diphosphate) 3'-diphosphatase (EC 3.1.7.2). Genes: spoT (MEALZ_3551, G4SVX4)
  guanosine 3',5'-bis(diphosphate) + H2O = GDP + diphosphate + H(+) [RHEA:14253]

Pathway: ppGpp biosynthesis (purine metabolism) in Methylotuvimicrobium alcaliphilum 20Z.
